1,4-dihydroxy-2-naphthoate biosynthesis in Listeria welshimeri serovar 6b str. SLCC5334

Class: Quinol/quinone metabolism. Proteins placed by automatic annotation (unreviewed entries).

Sub-pathway: 1,4-dihydroxy-2-naphthoate from chorismate
Step 3 of 7: 2-succinyl-6-hydroxy-2,4-cyclohexadiene-1-carboxylate synthase (EC 4.2.99.20). Genes: menH (lwe1692, A0AJC8)
  5-enolpyruvoyl-6-hydroxy-2-succinyl-cyclohex-3-ene-1-carboxylate = (1R,6R)-6-hydroxy-2-succinyl-cyclohexa-2,4-diene-1-carboxylate + pyruvate [RHEA:25597]
Step 4 of 7: o-succinylbenzoate synthase (EC 4.2.1.113). Genes: menC (lwe2468, A0ALK4)
  (1R,6R)-6-hydroxy-2-succinyl-cyclohexa-2,4-diene-1-carboxylate = 2-succinylbenzoate + H2O [RHEA:10196]
Step 5 of 7: o-succinylbenzoate--CoA ligase (EC 6.2.1.26). Genes: menE (lwe1690, A0AJC6)
  2-succinylbenzoate + ATP + CoA = 2-succinylbenzoyl-CoA + AMP + diphosphate [RHEA:17009]
Step 6 of 7: 1,4-dihydroxy-2-naphthoyl-CoA synthase (EC 4.1.3.36). Genes: menB (lwe1691, A0AJC7)
  2-succinylbenzoyl-CoA + H(+) = 1,4-dihydroxy-2-naphthoyl-CoA + H2O [RHEA:26562]
